# Glycerophospholipid metabolism - Dipodomys merriami (Merriam's kangaroo rat)
KEGG pathway dmer00564
Organism: Dipodomys merriami (Merriam's kangaroo rat) (Eukaryotes > Animals > Mammals > Rodents)
Projected from a reference pathway through KEGG orthologs, so not all of it need apply to this organism.
Only part of this genome's gene assignments is listed here.
Class: Metabolism > Lipid metabolism

## Phosphatidylcholine (PC) biosynthesis, choline => PC (module M00090, complete in this genome)
Step 1: Choline => Choline phosphate. ATP + Choline <=> ADP + Choline phosphate (R01021, EC 2.7.1.32). Catalysed by choline/ethanolamine kinase: Chkb (138811845), Chka (138818567).
Step 2: Choline phosphate => CDP-choline. CTP + Choline phosphate <=> Diphosphate + CDP-choline (R01890, EC 2.7.7.15). Catalysed by choline-phosphate cytidylyltransferase: Pcyt1a (138832263), Pcyt1b (138840426).
Step 3: CDP-choline => Phosphatidylcholine. CDP-choline + 1,2-Diacyl-sn-glycerol <=> CMP + Phosphatidylcholine (R01321, EC 2.7.8.2). Catalysed by diacylglycerol cholinephosphotransferase: Chpt1 (138805961); choline/ethanolamine phosphotransferase: Cept1 (138816496).

## Phosphatidylcholine (PC) biosynthesis, PE => PC (module M00091, complete in this genome)
Step 1: Phosphatidylethanolamine => Phosphatidyl-N-methylethanolamine. S-Adenosyl-L-methionine + Phosphatidylethanolamine <=> S-Adenosyl-L-homocysteine + Phosphatidyl-N-methylethanolamine (R02056, EC 2.1.1.17). Catalysed by phosphatidylethanolamine/phosphatidyl-N-methylethanolamine N-methyltransferase: Pemt (138830408).
Step 2: Phosphatidyl-N-methylethanolamine => Phosphatidyl-N-dimethylethanolamine. S-Adenosyl-L-methionine + Phosphatidyl-N-methylethanolamine <=> S-Adenosyl-L-homocysteine + Phosphatidyl-N-dimethylethanolamine (R03424, EC 2.1.1.71). Catalysed by phosphatidylethanolamine/phosphatidyl-N-methylethanolamine N-methyltransferase: Pemt.
Step 3: Phosphatidyl-N-dimethylethanolamine => Phosphatidylcholine. S-Adenosyl-L-methionine + Phosphatidyl-N-dimethylethanolamine <=> S-Adenosyl-L-homocysteine + Phosphatidylcholine (R01320, EC 2.1.1.71). Catalysed by phosphatidylethanolamine/phosphatidyl-N-methylethanolamine N-methyltransferase: Pemt.

## Phosphatidylethanolamine (PE) biosynthesis, ethanolamine => PE (module M00092, complete in this genome)
Step 1: Ethanolamine => Ethanolamine phosphate. ATP + Ethanolamine <=> ADP + Ethanolamine phosphate (R01468, EC 2.7.1.82). Catalysed by ethanolamine kinase: Etnk1 (138819994), Etnk2 (138841150); choline/ethanolamine kinase: Chkb, Chka.
Step 2: Ethanolamine phosphate => CDP-ethanolamine. CTP + Ethanolamine phosphate <=> Diphosphate + CDP-ethanolamine (R02038, EC 2.7.7.14). Catalysed by ethanolamine-phosphate cytidylyltransferase: Pcyt2 (138833261).
Step 3: CDP-ethanolamine => Phosphatidylethanolamine. CDP-ethanolamine + 1,2-Diacyl-sn-glycerol <=> CMP + Phosphatidylethanolamine (R02057, EC 2.7.8.1). Catalysed by ethanolaminephosphotransferase: Selenoi (138829107); choline/ethanolamine phosphotransferase: Cept1.

## Phosphatidylethanolamine (PE) biosynthesis, PA => PS => PE (module M00093, partly present)
Step 1: Phosphatidate => CDP-diacylglycerol. CTP + Phosphatidate <=> Diphosphate + CDP-diacylglycerol (R01799, EC 2.7.7.41). Catalysed by phosphatidate cytidylyltransferase: Cds2 (138816750), Cds1 (138821010).
Step 2: CDP-diacylglycerol => Phosphatidylserine. Reaction R01800.
Step 3: Phosphatidylserine => Phosphatidylethanolamine. Phosphatidylserine <=> Phosphatidylethanolamine + CO2 (R02055, EC 4.1.1.65). Catalysed by phosphatidylserine decarboxylase: Pisd (138808356).

## Further reactions
* Choline => Acetylcholine. Acetyl-CoA + Choline <=> CoA + Acetylcholine (R01023, EC 2.3.1.6). Catalysed by choline O-acetyltransferase: Chat (138825741).
* Acetylcholine => Choline. Acetylcholine + H2O <=> Choline + Acetate (R01026, EC 3.1.1.7). Catalysed by acetylcholinesterase: Ache (138804799).
* Phosphatidylcholine => Phosphatidate. Phosphatidylcholine + H2O <=> Phosphatidate + Choline (R01310, EC 3.1.4.4). Catalysed by phospholipase D1/2: Pld1 (138806484), Pld2 (138813290).
* Phosphatidate => 1,2-Diacyl-sn-glycerol. Phosphatidate + H2O <=> 1,2-Diacyl-sn-glycerol + Orthophosphate (R02239, EC 3.1.3.4). Catalysed by phospholipid phosphatase: Plpp3 (138803304), 138817495, Plpp2 (138817837), Plpp1 (138840793); phosphatidate phosphatase LPIN: Lpin3 (138805172), Lpin1 (138822481), Lpin2 (138832107); diacylglycerol diphosphate phosphatase / phosphatidate phosphatase: Plpp4 (138803941).
* 1,2-Diacyl-sn-glycerol => Phosphatidate. ATP + 1,2-Diacyl-sn-glycerol <=> ADP + Phosphatidate (R02240, EC 2.7.1.107). Catalysed by diacylglycerol kinase (ATP): Dgke (138807457), Dgkb (138809542), Dgki (138809833), Dgkd (138821536), Dgkq (138826491), Dgkk (138829414), Dgkh (138830317), Dgkg (138832206), Dgkz (138833940), Dgka (138841744).
* Phosphatidylcholine => 1-Acyl-sn-glycero-3-phosphocholine. Phosphatidylcholine + H2O <=> 1-Acyl-sn-glycero-3-phosphocholine + Fatty acid (R01315, EC 3.1.1.4). Catalysed by secretory phospholipase A2: Pla2g3 (138808503), 138808523, Pla2g10 (138814462), 138825547, Pla2g12b (138825682), Pla2g12a (138826989), 138829811, Pla2g2f (138838003), Pla2g2d (138838358), Pla2g5 (138838361), Pla2g2e (138838362); cytosolic phospholipase A2: 138812174, 138812559, Pla2g4d (138816133), Pla2g4b (138816149), Pla2g4e (138816244), Pla2g4f (138816246), Pla2g4a (138835735); calcium-independent phospholipase A2: Pla2g6 (138811739).
* 1-Acyl-sn-glycero-3-phosphocholine => Phosphatidylcholine. Acyl-CoA + 1-Acyl-sn-glycero-3-phosphocholine <=> CoA + Phosphatidylcholine (R01318, EC 2.3.1.23). Catalysed by lysophosphatidylcholine acyltransferase / lyso-PAF acetyltransferase: Lpcat2 (138806899), 138816975, Lpcat1 (138841456); lysophospholipid acyltransferase: Lpcat4 (138816157); lysophospholipid acyltransferase 5: 138835336.
* 1-Acyl-sn-glycero-3-phosphocholine => sn-Glycero-3-phosphocholine. 1-Acyl-sn-glycero-3-phosphocholine + H2O <=> sn-Glycero-3-phosphocholine + Fatty acid (R02746, EC 3.1.1.5). Catalysed by lysophospholipase III: 138815382; lysophospholipid hydrolase: Pnpla6 (138813852).
* sn-Glycero-3-phosphocholine => sn-Glycerol 3-phosphate + Choline. sn-Glycero-3-phosphocholine + H2O <=> Choline + sn-Glycerol 3-phosphate (R01030, EC 3.1.4.2). Catalysed by glycerophosphocholine phosphodiesterase GPCPD1: Gpcpd1 (138816747); glycerophosphocholine phosphodiesterase: Gdpd5 (138836391).
* sn-Glycerol 3-phosphate <=> Glycerone phosphate. sn-Glycerol 3-phosphate + NAD+ <=> Glycerone phosphate + NADH + H+ (R00842, EC 1.1.1.8). Catalysed by glycerol-3-phosphate dehydrogenase (NAD+): Gpd1l (138816610), Gpd1 (138840508).
* Glycerone phosphate => Acylglycerone phosphate. Acyl-CoA + Glycerone phosphate <=> CoA + Acylglycerone phosphate (R01013, EC 2.3.1.42). Catalysed by glyceronephosphate O-acyltransferase: Gnpat (138810833).
* 1-Acyl-sn-glycerol 3-phosphate => Phosphatidate. Phosphatidate + CoA <=> 1-Acyl-sn-glycerol 3-phosphate + Acyl-CoA (R02241, EC 2.3.1.51). Catalysed by lysophosphatidate acyltransferase: Agpat1 (138828206); lysocardiolipin and lysophospholipid acyltransferase: Lclat1 (138829171); lysophospholipid acyltransferase 1/2: 138811391, Mboat2 (138822455), Mboat1 (138828407); lysophosphatidic acid acyltransferase / lysophosphatidylinositol acyltransferase: Agpat4 (138818954), Agpat3 (138832573); lysophosphatidiate acyltransferase: Agpat5 (138823437).
* sn-Glycerol 3-phosphate <=> Glycerone phosphate. sn-Glycerol 3-phosphate + FAD <=> Glycerone phosphate + FADH2 (R00848, EC 1.1.5.3). Catalysed by glycerol-3-phosphate dehydrogenase: Gpd2 (138827436).
* sn-Glycerol 3-phosphate => 1-Acyl-sn-glycerol 3-phosphate. sn-Glycerol 3-phosphate + Acyl-CoA <=> 1-Acyl-sn-glycerol 3-phosphate + CoA (R00851, EC 2.3.1.15). Catalysed by glycerol-3-phosphate O-acyltransferase 1/2: Gpam (138803876).
* CDP-glycerol => sn-Glycerol 3-phosphate. CDP-glycerol + H2O <=> CMP + sn-Glycerol 3-phosphate (R00855, EC 3.6.1.16). Catalysed by manganese-dependent ADP-ribose/CDP-alcohol diphosphatase: Adprm (138830568).
* Phosphatidylcholine => Phosphatidylserine. Phosphatidylcholine + L-Serine <=> Phosphatidylserine + Choline (R07377). Catalysed by phosphatidylserine synthase 1: Ptdss1 (138805881).
* Phosphatidylserine => 2-Acyl-sn-glycero-3-phosphoserine. Phosphatidylserine + H2O <=> 2-Acyl-sn-glycero-3-phosphoserine + Fatty acid (R04034, EC 3.1.1.111). Catalysed by phosphatidylserine sn-1 acylhydrolase: Pla1a (138832333).
* 2-Acyl-sn-glycero-3-phosphocholine => sn-Glycero-3-phosphocholine. 2-Acyl-sn-glycero-3-phosphocholine + H2O <=> sn-Glycero-3-phosphocholine + Fatty acid (R02747, EC 3.1.1.5). Catalysed by lysophospholipase II: Lypla2 (138838308); lysophospholipid hydrolase: Pnpla6.
* Phosphatidylethanolamine => Phosphatidate. Phosphatidylethanolamine + H2O <=> Ethanolamine + Phosphatidate (R02051, EC 3.1.4.4). Catalysed by phospholipase D1/2: Pld1, Pld2.
* Phosphatidylethanolamine => Ethanolamine phosphate + 1,2-Diacyl-sn-glycerol. Phosphatidylethanolamine + H2O <=> 1,2-Diacyl-sn-glycerol + Ethanolamine phosphate (R02052, EC 3.1.4.62). Catalysed by sphingomyelin synthase / ceramide phosphoethanolamine synthase / phosphatidylethanolamine phospholipase C: Sgms1 (138826092), Sgms2 (138826974); ceramide phosphoethanolamine synthase / phosphatidylethanolamine phospholipase C: Samd8 (138825921).
* Phosphatidylethanolamine => 1-Acyl-sn-glycero-3-phosphoethanolamine. Phosphatidylethanolamine + H2O <=> 1-Acyl-sn-glycero-3-phosphoethanolamine + Fatty acid (R02053, EC 3.1.1.4). Catalysed by secretory phospholipase A2: Pla2g3, 138808523, Pla2g10, 138825547, Pla2g12b, Pla2g12a, 138829811, Pla2g2f, Pla2g2d, Pla2g5, Pla2g2e; cytosolic phospholipase A2: 138812174, 138812559, Pla2g4d, Pla2g4b, Pla2g4e, Pla2g4f, Pla2g4a; calcium-independent phospholipase A2: Pla2g6.
* 1-Acyl-sn-glycero-3-phosphoethanolamine => sn-Glycero-3-phosphoethanolamine. 1-Acyl-sn-glycero-3-phosphoethanolamine + H2O <=> Fatty acid + sn-Glycero-3-phosphoethanolamine (R03416, EC 3.1.1.5). Catalysed by lysophospholipid hydrolase: Pnpla6.
* sn-Glycero-3-phosphoethanolamine => Ethanolamine + sn-Glycerol 3-phosphate. sn-Glycero-3-phosphoethanolamine + H2O <=> Ethanolamine + sn-Glycerol 3-phosphate (R01470, EC 3.1.4.2). Catalysed by glycerophosphocholine phosphodiesterase GPCPD1: Gpcpd1; glycerophosphocholine phosphodiesterase: Gdpd5.
* 1-Acyl-sn-glycero-3-phosphoethanolamine => Phosphatidylethanolamine. Phosphatidylethanolamine + CoA <=> 1-Acyl-sn-glycero-3-phosphoethanolamine + Acyl-CoA (R04480, EC 2.3.1.23). Catalysed by lysophospholipid acyltransferase: Lpcat4; lysophospholipid acyltransferase 5: 138835336; lysophospholipid acyltransferase 1/2: 138811391, Mboat2, Mboat1.
* 2-Acyl-sn-glycero-3-phosphoethanolamine => sn-Glycero-3-phosphoethanolamine. 2-Acyl-sn-glycero-3-phosphoethanolamine + H2O <=> Fatty acid + sn-Glycero-3-phosphoethanolamine (R03417, EC 3.1.1.5). Catalysed by lysophospholipase II: Lypla2; lysophospholipid hydrolase: Pnpla6.
* Phosphatidylethanolamine => Phosphatidylserine. Phosphatidylethanolamine + L-Serine <=> Phosphatidylserine + Ethanolamine (R07376, EC 2.7.8.29). Catalysed by phosphatidylserine synthase 2: 138813005.
* CDP-diacylglycerol => Phosphatidylglycerophosphate. CDP-diacylglycerol + sn-Glycerol 3-phosphate <=> CMP + Phosphatidylglycerophosphate (R01801, EC 2.7.8.5). Catalysed by CDP-diacylglycerol---glycerol-3-phosphate 3-phosphatidyltransferase: Pgs1 (138807281).
* CDP-diacylglycerol + Phosphatidylglycerol => Cardiolipin. Phosphatidylglycerol + CDP-diacylglycerol <=> Cardiolipin + CMP (R02030, EC 2.7.8.41). Catalysed by cardiolipin synthase (CMP-forming): Crls1 (138816738).
* Monolysocardiolipin => Cardiolipin. Acyl-CoA + Monolysocardiolipin <=> CoA + Cardiolipin (R09037, EC 2.3.1.-). Catalysed by monolysocardiolipin acyltransferase: Tafazzin (138839967); lysocardiolipin and lysophospholipid acyltransferase: Lclat1.
* CDP-diacylglycerol => 1-Phosphatidyl-D-myo-inositol. CDP-diacylglycerol + myo-Inositol <=> CMP + 1-Phosphatidyl-D-myo-inositol (R01802, EC 2.7.8.11). Catalysed by CDP-diacylglycerol--inositol 3-phosphatidyltransferase: 138841739.
* 1-Acylglycerophosphoinositol => 1-Phosphatidyl-D-myo-inositol. Acyl-CoA + 1-Acylglycerophosphoinositol <=> CoA + 1-Phosphatidyl-D-myo-inositol (R09034, EC 2.3.1.-). Catalysed by lysocardiolipin and lysophospholipid acyltransferase: Lclat1; lysophospholipid acyltransferase 7: Mboat7 (138812677); lysophosphatidic acid acyltransferase / lysophosphatidylinositol acyltransferase: Agpat4, Agpat3.
* 1-Acyl-sn-glycero-3-phosphoserine => Phosphatidylserine. Acyl-CoA + 1-Acyl-sn-glycero-3-phosphoserine <=> CoA + Phosphatidylserine (R09035, EC 2.3.1.-). Catalysed by lysophospholipid acyltransferase: Lpcat4; lysophospholipid acyltransferase 5: 138835336; lysophospholipid acyltransferase 1/2: 138811391, Mboat2, Mboat1.
* 1-Acyl-sn-glycero-3-phosphoglycerol => Phosphatidylglycerol. Acyl-CoA + 1-Acyl-sn-glycero-3-phosphoglycerol <=> CoA + Phosphatidylglycerol (R09036, EC 2.3.1.-). Catalysed by lysophosphatidylcholine acyltransferase / lyso-PAF acetyltransferase: Lpcat2, 138816975, Lpcat1; lysophospholipid acyltransferase: Lpcat4; lysocardiolipin and lysophospholipid acyltransferase: Lclat1; lysophosphatidylglycerol acyltransferase 1: Lpgat1 (138841071).

## Modules complete in this genome
* Phosphatidylcholine (PC) biosynthesis, choline => PC (M00090)
* Phosphatidylcholine (PC) biosynthesis, PE => PC (M00091)
* Phosphatidylethanolamine (PE) biosynthesis, ethanolamine => PE (M00092)
